One subsystem of AGORA2 Paeniclostridium sordellii SSCC18838, a genome-scale metabolic model of Paeniclostridium sordellii SSCC18838, version 2.01: 7 reactions and 5 genes.
Reactions are grouped by the subsystem they have in other AGORA2 strains.

- glycolate + O2 → glyoxylate + Hydrogen peroxide in the cytoplasm. Glycolate oxidase (EC 1.1.3.15), encoded by unknown gene and Paeniclostridium_sordellii_SSCC18838__.RAST.CDS.2594. Rhea 25314; KEGG R00475; MetaNetX MNXR100338.
- glyoxylate + Water + Nicotinamide adenine dinucleotide → 2 proton + Nicotinamide adenine dinucleotide - reduced + oxalate(2-) in the cytoplasm. Glyoxylate Oxidase, encoded by Paeniclostridium_sordellii_SSCC18838__.RAST.CDS.1916. MetaNetX MNXR100304.
- glycolate + Ubiquinone-8 → glyoxylate + Ubiquinol-8 in the cytoplasm. Glycolate oxidase (EC 1.1.3.15), encoded by Paeniclostridium_sordellii_SSCC18838__.RAST.CDS.2594 and unknown genes. MetaNetX MNXR55600.
- glycolate + Menaquinone 8 → glyoxylate + Menaquinol 8 in the cytoplasm. Glycolate oxidase (EC 1.1.3.15), encoded by Paeniclostridium_sordellii_SSCC18838__.RAST.CDS.2594 and unknown genes. MetaNetX MNXR69173.
- 2-Demethylmenaquinone 8 + glycolate → 2-Demethylmenaquinol 8 + glyoxylate in the cytoplasm. Glycolate oxidase (EC 1.1.3.15), encoded by unknown gene and Paeniclostridium_sordellii_SSCC18838__.RAST.CDS.2594 and unknown gene. MetaNetX MNXR69174.
- proton + (S)-lactaldehyde + Nicotinamide adenine dinucleotide - reduced ⇌ (S)-propane-1,2-diol + Nicotinamide adenine dinucleotide in the cytoplasm. lacaldehyde reductase (S-propane-1,2-diol forming) (EC 1.1.1.77), encoded by Paeniclostridium_sordellii_SSCC18838__.RAST.CDS.1066. Rhea 15936; KEGG R02258; MetaNetX MNXR95714.
- L-tartrate → Water + Oxaloacetate in the cytoplasm. L(+)-tartrate dehydratase (EC 4.2.1.32), encoded by Paeniclostridium_sordellii_SSCC18838__.RAST.CDS.3340 or Paeniclostridium_sordellii_SSCC18838__.RAST.CDS.3339. MetaNetX MNXR8544.

Subsystem: Glyoxylate and dicarboxylate metabolism